Carbohydrate metabolism > nucleotide sugar biosynthesis > GDP-L-fucose biosynthesis > salvage biosynthesis
Zostera marina, MapMan bin assignment (PLAZA 5.0)

Identifier: 3.13.2.2
Parent bin: Carbohydrate metabolism > nucleotide sugar biosynthesis > GDP-L-fucose biosynthesis
Child terms with annotated genes: Carbohydrate metabolism > nucleotide sugar biosynthesis > GDP-L-fucose biosynthesis > salvage biosynthesis > bifunctional L-fucokinase and GDP-L-fucose pyrophosphorylase (1)

Carbohydrate metabolism > nucleotide sugar biosynthesis > GDP-L-fucose biosynthesis > salvage biosynthesis > bifunctional L-fucokinase and GDP-L-fucose pyrophosphorylase (1):
- Zosma05g33900
